Organism: Propioniciclava tarda. Proteins placed by automatic annotation (unreviewed entries).

Sub-pathway: menaquinol from 1,4-dihydroxy-2-naphthoate
Step 1 of 2: 1,4-dihydroxy-2-naphthoate polyprenyltransferase (EC 2.5.1.74). Genes: menA (ET996_11070, A0A4V2JT02)
  an all-trans-polyprenyl diphosphate + 1,4-dihydroxy-2-naphthoate + H(+) = a 2-demethylmenaquinol + CO2 + diphosphate [RHEA:26478]
Step 2 of 2: demethylmenaquinone methyltransferase (EC 2.1.1.163). Genes: menG (ET996_11050, A0A4V2JT04)
  a 2-demethylmenaquinol + S-adenosyl-L-methionine = a menaquinol + S-adenosyl-L-homocysteine + H(+) [RHEA:42640]

Not placed at a step:
Member: o-succinylbenzoate synthase (EC 4.2.1.113). Genes: menC (ET996_11065, A0A4Q9KKH3)
  (1R,6R)-6-hydroxy-2-succinyl-cyclohexa-2,4-diene-1-carboxylate = 2-succinylbenzoate + H2O [RHEA:10196]
Member: 2-succinyl-5-enolpyruvyl-6-hydroxy-3-cyclohexene-1-carboxylic-acid synthase (EC 2.2.1.9). Genes: menD (ET996_11060, A0A4Q9KL38)
  isochorismate + 2-oxoglutarate + H(+) = 5-enolpyruvoyl-6-hydroxy-2-succinyl-cyclohex-3-ene-1-carboxylate + CO2 [RHEA:25593]
Member: 1,4-dihydroxy-2-naphthoyl-CoA synthase (EC 4.1.3.36). Genes: menB (ET996_13715, A0A4V2JSW0)
  2-succinylbenzoyl-CoA + H(+) = 1,4-dihydroxy-2-naphthoyl-CoA + H2O [RHEA:26562]

Pathway: menaquinone biosynthesis (quinol/quinone metabolism) in Propioniciclava tarda.
